MapMan bin: Protein biosynthesis > translation elongation > eEF2 mRNA-translocation factor activity > regulatory eEF2 diphthamide-modification > diphthamide biosynthesis chaperone (DPH3)
Species: Lotus japonicus
Database: MapMan bin assignment (MapMan store resource 543)
Identifier: 17.4.2.2.3
Parent bin: Protein biosynthesis > translation elongation > eEF2 mRNA-translocation factor activity > regulatory eEF2 diphthamide-modification

Genes assigned to this bin (2):
- lotjagi3g1v0501800
- lotjagi5g1v0106800
